Organism: Brachypodium distachyon
Source: MapMan bin assignment (PLAZA 5.0)

Genes assigned to this bin (1):
- LOC100833383 (cyclin-dependent kinase D-1)

MapMan bin: Protein modification > phosphorylation > CMGC protein kinase superfamily > CDK protein kinase families > protein kinase (CDKD/CDK7)
Identifier: 18.4.3.1.4
Parent bin: Protein modification > phosphorylation > CMGC protein kinase superfamily > CDK protein kinase families
